# Nucleotide excision repair - Algoriphagus sanaruensis
KEGG pathway alm03420
Organism: Algoriphagus sanaruensis (Prokaryotes > Bacteria > Bacteroidota > Algoriphagus)
Derived from the reference map by orthology, which does not show that the pathway is active here.
Class: Genetic Information Processing > Replication and repair

Nucleotide excision repair (NER) is a mechanism to recognize and repair bulky DNA damage caused by compounds, environmental carcinogens, and exposure to UV-light. In humans hereditary defects in the NER pathway are linked to at least three diseases: xeroderma pigmentosum (XP), Cockayne syndrome (CS), and trichothiodystrophy (TTD). The repair of damaged DNA involves at least 30 polypeptides within two different sub-pathways of NER known as transcription-coupled repair (TCR-NER) and global genome repair (GGR-NER). TCR refers to the expedited repair of lesions located in the actively transcribed strand of genes by RNA polymerase II (RNAP II). In GGR-NER the first step of damage recognition involves XPC-hHR23B complex together with XPE complex (in prokaryotes, uvrAB complex). The following steps of GGR-NER and TCR-NER are similar.

Genes:
  AO498_03295: transcription-repair coupling factor [K03723; EC 5.6.2.4]
  AO498_02605: ABC-ATPase UvrA [K03701]
  AO498_03380: ABC-ATPase UvrA [K03701]
  AO498_01785: excinuclease ABC subunit B [K03702]
  AO498_01400: excinuclease ABC subunit C [K03703]
  AO498_05015: ATP-dependent DNA helicase [K03657; EC 5.6.2.4]
  AO498_03090: DNA polymerase I [K02335; EC 2.7.7.7]
  AO498_07390: DNA ligase [K01972; EC 6.5.1.2]
